Glycosphingolipid biosynthesis - lacto and neolacto series - Callorhinchus milii (elephant shark)
KEGG pathway cmk00601
Organism: Callorhinchus milii (elephant shark) (Eukaryotes > Animals > other Vertebrates > Cartilaginous fishes)
Derived from the reference map by orthology, which does not show that the pathway is active here.
Class: Metabolism > Glycan biosynthesis and metabolism

Glycosphingolipid biosynthesis, lacto-series, LacCer => Lc4Cer (module M00070, complete in this genome)
(1) Lactosylceramide => Lc3Cer. UDP-N-acetyl-D-glucosamine + Lactosylceramide <=> UDP + Lc3Cer (R05971, EC 2.4.1.206). Catalysed by beta-1,3-N-acetylglucosaminyltransferase 5: b3gnt5a (103190900).
(2) Lc3Cer => Lc4Cer. UDP-D-galactose + Lc3Cer <=> UDP + Lc4Cer (R06006, EC 2.4.1.86). Catalysed by beta-1,3-galactosyltransferase 5: 103180072, 103179993, 103179992; beta-1,3-galactosyltransferase 1: b3galt1b (103176378); beta-1,3-galactosyltransferase 2: 103180052.

Further reactions
- Lc3Cer => Paragloboside. UDP-D-galactose + Lc3Cer <=> UDP + Paragloboside (R05977, EC 2.4.1.275, 2.4.1.-). Catalysed by beta-1,4-galactosyltransferase 1: b4galt1l (103177647); beta-1,4-galactosyltransferase 2: 103181973, b4galt2 (103182791); beta-1,4-galactosyltransferase 3: 103184325; beta-1,4-galactosyltransferase 4: b4galt4 (103185094).
- Lc4Cer => 3'-isoLM1. CMP-N-acetylneuraminate + Lc4Cer <=> CMP + 3'-isoLM1 (R06153, EC 2.4.3.6). Catalysed by N-acetyllactosaminide alpha-2,3-sialyltransferase (sialyltransferase 6): st3gal3a (103174609); beta-galactoside alpha-2,3-sialyltransferase (sialyltransferase 4C): 103180245, 103180247.
- Lc4Cer => IV2Fuc-Lc4Cer. GDP-L-fucose + Lc4Cer <=> GDP + IV2Fuc-Lc4Cer (R06156, EC 2.4.1.69). Catalysed by galactoside 2-L-fucosyltransferase 1/2: 103183767, 103183768, 103183770, 103173436.
- (Gal)3 (Glc)1 (GlcNAc)1 (Cer)1 => Type IB glycolipid. GDP-L-fucose + G00038 <=> GDP + Type IB glycolipid (R06170, EC 2.4.1.69). Catalysed by galactoside 2-L-fucosyltransferase 1/2: 103183767, 103183768, 103183770, 103173436.
- Paragloboside => nLc5Cer. UDP-N-acetyl-D-glucosamine + Paragloboside <=> UDP + nLc5Cer (R05975, EC 2.4.1.149). Catalysed by N-acetyllactosaminide beta-1,3-N-acetylglucosaminyltransferase: 103173573, b3gnt2b (103177950); beta-1,3-N-acetylglucosaminyltransferase 3: 103181970.
- nLc5Cer => nLc6Cer. UDP-D-galactose + nLc5Cer <=> UDP + nLc6Cer (R06033, EC 2.4.1.-). Catalysed by beta-1,4-galactosyltransferase 1: b4galt1l; beta-1,4-galactosyltransferase 3: 103184325; beta-1,4-galactosyltransferase 4: b4galt4.
- nLc6Cer => nLc7Cer. UDP-N-acetyl-D-glucosamine + nLc6Cer <=> UDP + nLc7Cer (R05974, EC 2.4.1.149). Catalysed by N-acetyllactosaminide beta-1,3-N-acetylglucosaminyltransferase: 103173573, b3gnt2b; beta-1,3-N-acetylglucosaminyltransferase 3: 103181970.
- nLc6Cer => VI2Fuc-nLc6. GDP-L-fucose + nLc6Cer <=> GDP + VI2Fuc-nLc6 (R06035, EC 2.4.1.69). Catalysed by galactoside 2-L-fucosyltransferase 1/2: 103183767, 103183768, 103183770, 103173436.
- VI2Fuc-nLc6 => (Gal)3 (Glc)1 (GlcNAc)2 (LFuc)2 (Cer)1. GDP-L-fucose + VI2Fuc-nLc6 <=> GDP + G00081 (R06076, EC 2.4.1.152). Catalysed by 4-galactosyl-N-acetylglucosaminide 3-alpha-L-fucosyltransferase: 103178281, fut9a (103178282); galactoside alpha-1,3-fucosyltransferase 4: 103185149.
- (Gal)3 (Glc)1 (GlcNAc)2 (LFuc)2 (Cer)1 => Trifucosyl Lewis y. GDP-L-fucose + G00081 <=> GDP + Trifucosyl Lewis y (R06227, EC 2.4.1.152, 2.4.1.-). Catalysed by 4-galactosyl-N-acetylglucosaminide 3-alpha-L-fucosyltransferase: 103178281, fut9a; galactoside alpha-1,3-fucosyltransferase 4: 103185149.
- nLc6Cer => VI3NeuAc-nLc6Cer. CMP-N-acetylneuraminate + nLc6Cer <=> CMP + VI3NeuAc-nLc6Cer (R06037, EC 2.4.3.6). Catalysed by N-acetyllactosaminide alpha-2,3-sialyltransferase (sialyltransferase 10): 103180110.
- nLc6Cer => V3Fuc-nLc6Cer. GDP-L-fucose + nLc6Cer <=> GDP + V3Fuc-nLc6Cer (R06038, EC 2.4.1.152, 2.4.1.-). Catalysed by 4-galactosyl-N-acetylglucosaminide 3-alpha-L-fucosyltransferase: 103178281, fut9a; galactoside alpha-1,3-fucosyltransferase 4: 103185149.
- V3Fuc-nLc6Cer => V3Fuc,III3Fuc-nLc6Cer. GDP-L-fucose + V3Fuc-nLc6Cer <=> GDP + V3Fuc,III3Fuc-nLc6Cer (R06221, EC 2.4.1.152, 2.4.1.-). Catalysed by 4-galactosyl-N-acetylglucosaminide 3-alpha-L-fucosyltransferase: 103178281, fut9a; galactoside alpha-1,3-fucosyltransferase 4: 103185149.
- nLc6Cer => (Gal)3 (Glc)1 (GlcNAc)3 (Cer)1. UDP-N-acetyl-D-glucosamine + nLc6Cer <=> UDP + G00077 (R06189, EC 2.4.1.150). Catalysed by N-acetyllactosaminide beta-1,6-N-acetylglucosaminyltransferase: 103184570.
- nLc6Cer => III3Fuc-nLc6Cer. GDP-L-fucose + nLc6Cer <=> GDP + III3Fuc-nLc6Cer (R06230, EC 2.4.1.152, 2.4.1.-). Catalysed by 4-galactosyl-N-acetylglucosaminide 3-alpha-L-fucosyltransferase: 103178281, fut9a; galactoside alpha-1,3-fucosyltransferase 4: 103185149.
- IV3Gala-nLc4-Cer => Type II B antigen. GDP-L-fucose + IV3Gala-nLc4-Cer <=> GDP + Type II B antigen (R06027, EC 2.4.1.-). Catalysed by galactoside 2-L-fucosyltransferase 1/2: 103183767, 103183768, 103183770, 103173436.
- Paragloboside => IV2Fuc-nLc4Cer. GDP-L-fucose + Paragloboside <=> GDP + IV2Fuc-nLc4Cer (R06024, EC 2.4.1.69). Catalysed by galactoside 2-L-fucosyltransferase 1/2: 103183767, 103183768, 103183770, 103173436.
- IV2Fuc-nLc4Cer => III3,IV2Fuc-nLc4Cer. GDP-L-fucose + IV2Fuc-nLc4Cer <=> GDP + III3,IV2Fuc-nLc4Cer (R06095, EC 2.4.1.152, 2.4.1.-). Catalysed by 4-galactosyl-N-acetylglucosaminide 3-alpha-L-fucosyltransferase: 103178281, fut9a; galactoside alpha-1,3-fucosyltransferase 4: 103185149.
- Paragloboside => III3Fuc-nLc4Cer. GDP-L-fucose + Paragloboside <=> GDP + III3Fuc-nLc4Cer (R06025, EC 2.4.1.152, 2.4.1.-). Catalysed by 4-galactosyl-N-acetylglucosaminide 3-alpha-L-fucosyltransferase: 103178281, fut9a; galactoside alpha-1,3-fucosyltransferase 4: 103185149.
- Paragloboside => Sialyl-3-paragloboside. CMP-N-acetylneuraminate + Paragloboside <=> CMP + Sialyl-3-paragloboside (R06026, EC 2.4.3.6). Catalysed by N-acetyllactosaminide alpha-2,3-sialyltransferase (sialyltransferase 10): 103180110.
- Sialyl-3-paragloboside => 3',8'-LD1. CMP-N-acetylneuraminate + Sialyl-3-paragloboside <=> CMP + 3',8'-LD1 (R06032, EC 2.4.3.8). Catalysed by alpha-N-acetylneuraminate alpha-2,8-sialyltransferase (sialyltransferase 8A): st8sia1 (103181078).
- Sialyl-3-paragloboside => IV3NeuAc,III3Fuc-nLc4Cer. GDP-L-fucose + Sialyl-3-paragloboside <=> GDP + IV3NeuAc,III3Fuc-nLc4Cer (R06075, EC 2.4.1.-). Catalysed by galactoside alpha-1,3-fucosyltransferase 4: 103185149; galactoside alpha-1,3-fucosyltransferase 7: fut7 (103183085).
- Sialyl-3-paragloboside => IV4GalNAcb-SPG ganglioside. Sialyl-3-paragloboside + UDP-N-acetyl-D-galactosamine <=> IV4GalNAcb-SPG ganglioside + UDP (R13169, EC 2.4.1.165). Catalysed by beta-1,4-N-acetylgalactosaminyltransferase 2: 103189117, 103189126.
- Gal-TypeIIA glycolipid => Type IIIH glycolipid. GDP-L-fucose + Gal-TypeIIA glycolipid <=> GDP + Type IIIH glycolipid (R06031, EC 2.4.1.69). Catalysed by galactoside 2-L-fucosyltransferase 1/2: 103183767, 103183768, 103183770, 103173436.
- nLc8Cer => (Gal)4 (Glc)1 (GlcNAc)3 (LFuc)1 (Cer)1. GDP-L-fucose + nLc8Cer <=> GDP + G00084 (R06039, EC 2.4.1.152, 2.4.1.-). Catalysed by 4-galactosyl-N-acetylglucosaminide 3-alpha-L-fucosyltransferase: 103178281, fut9a; galactoside alpha-1,3-fucosyltransferase 4: 103185149.
- (Gal)4 (Glc)1 (GlcNAc)3 (LFuc)1 (Cer)1 => (Gal)4 (Glc)1 (GlcNAc)3 (LFuc)2 (Cer)1. GDP-L-fucose + G00084 <=> GDP + G00085 (R06222, EC 2.4.1.152, 2.4.1.-). Catalysed by 4-galactosyl-N-acetylglucosaminide 3-alpha-L-fucosyltransferase: 103178281, fut9a; galactoside alpha-1,3-fucosyltransferase 4: 103185149.
- (Gal)4 (Glc)1 (GlcNAc)3 (LFuc)2 (Cer)1 => (Gal)4 (Glc)1 (GlcNAc)3 (LFuc)3 (Cer)1. GDP-L-fucose + G00085 <=> GDP + G00086 (R06224, EC 2.4.1.152, 2.4.1.-). Catalysed by 4-galactosyl-N-acetylglucosaminide 3-alpha-L-fucosyltransferase: 103178281, fut9a; galactoside alpha-1,3-fucosyltransferase 4: 103185149.
- (Gal)4 (GalNAc)1 (Glc)1 (GlcNAc)2 (LFuc)1 (Cer)1 => (Gal)4 (GalNAc)1 (Glc)1 (GlcNAc)2 (LFuc)2 (Cer)1. GDP-L-fucose + G00073 <=> GDP + G00074 (R06041, EC 2.4.1.69). Catalysed by galactoside 2-L-fucosyltransferase 1/2: 103183767, 103183768, 103183770, 103173436.
- GDP-L-fucose + iso-nLc8Cer <=> GDP + Monofucosyllactoisooctaosylceramide (R06085, EC 2.4.1.69). Catalysed by galactoside 2-L-fucosyltransferase 1/2: 103183767, 103183768, 103183770, 103173436.
- GDP-L-fucose + Monofucosyllactoisooctaosylceramide <=> GDP + G00079 (R06086, EC 2.4.1.69). Catalysed by galactoside 2-L-fucosyltransferase 1/2: 103183767, 103183768, 103183770, 103173436.
- GDP-L-fucose + iso-nLc8Cer <=> GDP + Monofucosyllactoisooctaosylceramide (R06089, EC 2.4.1.69). Catalysed by galactoside 2-L-fucosyltransferase 1/2: 103183767, 103183768, 103183770, 103173436.
- GDP-L-fucose + Monofucosyllactoisooctaosylceramide <=> GDP + G00079 (R06090, EC 2.4.1.69). Catalysed by galactoside 2-L-fucosyltransferase 1/2: 103183767, 103183768, 103183770, 103173436.

Compounds on the reference map, across all species
Lc3Cer; Lc4Cer; (Gal)3 (Glc)1 (GlcNAc)1 (Cer)1; Type IB glycolipid; BLeb glycolipid; Type IA glycolipid; ALeb glycolipid; IV2Fuc-Lc4Cer; IV2Fuc,III4Fuc-Lc4Cer; Fuc-Lc4Cer; 3'-isoLM1; Fuc-3'-isoLM1; Paragloboside; IV3Gala-nLc4-Cer; Type II B antigen; Type II A antigen; IV2Fuc-nLc4Cer; III3,IV2Fuc-nLc4Cer; Gal-TypeIIA glycolipid; Type IIIH glycolipid; Type IIIA glycolipid; III3Fuc-nLc4Cer; Sialyl-6-paragloboside; Sialyl-3-paragloboside; IV3NeuAc,III3Fuc-nLc4Cer; 3',8'-LD1; nLc5Cer; nLc6Cer; nLc7Cer; nLc8Cer; VI2Fuc-nLc6; (Gal)3 (GalNAc)1 (Glc)1 (GlcNAc)2 (LFuc)1 (Cer)1; (Gal)4 (GalNAc)1 (Glc)1 (GlcNAc)2 (LFuc)1 (Cer)1; (Gal)4 (GalNAc)1 (Glc)1 (GlcNAc)2 (LFuc)2 (Cer)1; Type IIIAb; III3Fuc-nLc6Cer; (Gal)3 (Glc)1 (GlcNAc)3 (Cer)1; iso-nLc8Cer; (Gal)4 (Glc)1 (GlcNAc)3 (LFuc)2 (Cer)1; (Gal)6 (Glc)1 (GlcNAc)3 (LFuc)2 (Cer)1; (Gal)3 (Glc)1 (GlcNAc)2 (LFuc)2 (Cer)1; Trifucosyl Lewis y; (Gal)4 (Glc)1 (GlcNAc)2 (LFuc)1 (Cer)1; (Gal)4 (Glc)1 (GlcNAc)3 (LFuc)1 (Cer)1; (Gal)4 (Glc)1 (GlcNAc)3 (LFuc)2 (Cer)1; (Gal)4 (Glc)1 (GlcNAc)3 (LFuc)3 (Cer)1; VI6NeuAc-nLc6Cer; VI3NeuAc-nLc6Cer; V3Fuc-nLc6Cer; V3Fuc,III3Fuc-nLc6Cer; (Gal)3 (Glc)1 (GlcNAc)2 (LFuc)1 (Neu5Ac)1 (Cer)1; Lactosylceramide; IV4Gala-nLc4-Cer; III3,IV2Fuca,IV3GalNAca-nLc4-Cer; IV4GalNAcb-SPG ganglioside; PX2; III3,IV2Fuca,IV3Gala-nLc4-Cer

Modules complete in this genome
- Glycosphingolipid biosynthesis, lacto-series, LacCer => Lc4Cer (M00070)
- Glycosphingolipid biosynthesis, neolacto-series, LacCer => nLc4Cer (M00071)

Related pathways
- Sphingolipid metabolism
